Pathway: ABC transporters - Turicibacter sp. H121
KEGG pathway tur02010
Organism: Turicibacter sp. H121 (Prokaryotes > Bacteria > other Bacillota > Turicibacter)
Projected from a reference pathway through KEGG orthologs, so not all of it need apply to this organism.
Class: Environmental Information Processing > Membrane transport

[Interactions and regulation (reference wiring, genes placed by orthology)]
* Orthophosphate is linked to the complex of pstB + AT726_04805 [pstA] + AT726_04810 [pstC] + AT726_04815 [pstS] (relation type not given).
* Bacitracin is linked to the complex of AT726_04720 [bcrA] + AT726_04715 [bcrB] (relation type not given).
* Spermidine/Putrescine is linked to the complex of AT726_00110 [potA] + AT726_00105 [potB] + AT726_00100 [potC] + AT726_00095 [potD] (relation type not given).
* L-Arginine/L-Lysine/L-Histidine is linked to the complex of AT726_10190 [artP] + AT726_10195 [artQ] + AT726_10200 [artR] (relation type not given).
* Maltose/Maltodextrin is linked to the complex of AT726_02980 [msmX]/AT726_07800 [msmX] + AT726_07560 [malE] (relation type not given).
* Galactose oligosaccharide/Cyclomaltodextrin/Maltodextrin is linked to the complex of AT726_02980 [msmX]/AT726_07800 [msmX] + AT726_08750 [ganQ] + AT726_08745 [ganP] + AT726_08995 [cycB]/AT726_09230 [cycB] (relation type not given).
* L-Lysine is linked to the complex of AT726_00505 [lysX2] + AT726_00510 [lysX1] (relation type not given).
* Melibiose/Raffinose/Isomaltotriose is linked to AT726_02980 [msmX]/AT726_07800 [msmX] (relation type not given).
* Lactose/L-Arabinose is linked to the complex of AT726_03795 [lacG] + AT726_03790 [lacF] + AT726_03785 [lacE] (relation type not given).
* Mannitol/D-Sorbitol is linked to AT726_02980 [msmX]/AT726_07800 [msmX] (relation type not given).
* D-Methionine is linked to the complex of AT726_09330 [metN]/AT726_05700 [metN] + AT726_09335 [metI]/AT726_05705 [metI] + AT726_09340 [metQ]/AT726_05710 [metQ] (relation type not given).
* Sucrose/Maltose/alpha,alpha-Trehalose is linked to AT726_02980 [msmX]/AT726_07800 [msmX] (relation type not given).
* Oligopeptide is linked to the complex of AT726_04395 [oppF]/AT726_03035 [oppF]/AT726_11495 [oppF] + AT726_04400 [oppD]/AT726_03040 [oppD]/AT726_11490 [oppD] + AT726_04405 [oppC]/AT726_03045 [oppC]/AT726_11485 [oppC] + AT726_03050 [oppB]/AT726_04410 [oppB]/AT726_11480 [oppB] + AT726_03055 [oppA] group (AT726_03055 [oppA], AT726_04415 [oppA], AT726_10695 [oppA], AT726_11475 [oppA]) (relation type not given).
* Cellobiose is linked to AT726_02980 [msmX]/AT726_07800 [msmX] (relation type not given).
* alpha-1,5-L-Arabinobiose/alpha-1,5-L-Arabinotriose/alpha-1,5-L-Arabinotetraose is linked to AT726_02980 [msmX]/AT726_07800 [msmX] (relation type not given).
* Chitobiose is linked to AT726_02980 [msmX]/AT726_07800 [msmX] (relation type not given).
* D-Glucose/D-Mannose is linked to AT726_02980 [msmX]/AT726_07800 [msmX] (relation type not given).
* Adenosine/Inosine/Uridine is linked to the complex of AT726_00265 [bmpA]/AT726_00270 [bmpA]/AT726_00275 [bmpA] + AT726_00250 [nupC] + AT726_00260 [nupA] + AT726_00255 [nupB] (relation type not given).
* Zinc cation is linked to the complex of AT726_03650 [znuC] + AT726_03645 [znuB] + AT726_04515 [znuA]/AT726_03655 [znuA] (relation type not given).
* Biotin is linked to AT726_10980 [bioY] (relation type not given).
* Biotin is linked to the complex of AT726_00035 [ecfT]/AT726_04530 [ecfT]/AT726_05645 [ecfT] + cbiO + AT726_10980 [bioY] (relation type not given).

[Genes]
* AT726_00095: spermidine/putrescine ABC transporter substrate-binding protein [K11069]
* AT726_00100: spermidine/putrescine ABC transporter permease [K11070]
* AT726_00105: ABC transporter permease [K11071]
* AT726_00110: spermidine/putrescine ABC transporter ATP-binding protein [K11072; EC 7.6.2.11]
* AT726_07560: ABC transporter substrate-binding protein [K10108]
* AT726_02980: sugar ABC transporter ATP-binding protein [K10112; EC 7.5.2.-]
* AT726_07800: sugar ABC transporter ATP-binding protein [K10112; EC 7.5.2.-]
* AT726_08995: ABC transporter substrate-binding protein [K15770]
* AT726_09230: ABC transporter substrate-binding protein [K15770]
* AT726_08745: sugar ABC transporter permease [K15771]
* AT726_08750: sugar ABC transporter permease [K15772]
* AT726_03785: ABC transporter substrate-binding protein [K10188]
* AT726_03790: lactose ABC transporter permease [K10189]
* AT726_03795: lactose ABC transporter permease [K10190]
* AT726_00265: hypothetical protein [K07335]
* AT726_00270: hypothetical protein [K07335]
* AT726_00275: hypothetical protein [K07335]
* AT726_00255: sugar ABC transporter permease [K23535]
* AT726_00250: sugar ABC transporter permease [K23536]
* AT726_00260: heme ABC transporter ATP-binding protein [K23537]
* AT726_04815: phosphate ABC transporter substrate-binding protein [K02040]
* AT726_04810: phosphate ABC transporter permease [K02037]
* AT726_04805: phosphate ABC transporter permease [K02038]
* pstB (AT726_04800): phosphate ABC transporter ATP-binding protein [K02036; EC 7.3.2.1]
* AT726_10190: ABC transporter substrate-binding protein [K23059]
* AT726_10195: arginine ABC transporter permease [K17077]
* AT726_10200: peptide ABC transporter ATP-binding protein [K23060; EC 7.4.2.1]
* AT726_00510: ABC transporter substrate-binding protein [K17073]
* AT726_00505: amino acid ABC transporter substrate-binding protein [K17074]
* AT726_09340: methionine ABC transporter substrate-binding protein [K02073]
* AT726_05710: methionine ABC transporter substrate-binding protein [K02073]
* AT726_09335: ABC transporter permease [K02072]
* AT726_05705: methionine ABC transporter permease [K02072]
* AT726_09330: methionine ABC transporter ATP-binding protein [K02071]
* AT726_05700: methionine ABC transporter ATP-binding protein [K02071]
* AT726_03055: ABC transporter substrate-binding protein [K15580]
* AT726_04415: ABC transporter substrate-binding protein [K15580]
* AT726_10695: ABC transporter substrate-binding protein [K15580]
* AT726_11475: ABC transporter substrate-binding protein [K15580]
* AT726_03050: peptide ABC transporter permease [K15581]
* AT726_04410: peptide ABC transporter permease [K15581]
* AT726_11480: ABC transporter permease [K15581]
* AT726_04405: peptide ABC transporter permease [K15582]
* AT726_03045: peptide ABC transporter permease [K15582]
* AT726_11485: peptide ABC transporter permease [K15582]
* AT726_04400: peptide ABC transporter ATP-binding protein [K15583]
* AT726_03040: peptide ABC transporter ATP-binding protein [K15583]
* AT726_11490: oligopeptide transport ATP-binding protein AmiE [K15583]
* AT726_04395: peptide ABC transporter ATP-binding protein [K10823]
* AT726_03035: peptide ABC transporter ATP-binding protein [K10823]
* AT726_11495: peptide ABC transporter ATP-binding protein [K10823]
* AT726_04515: hypothetical protein [K09815]
* AT726_03655: ABC transporter substrate-binding protein [K09815]
* AT726_03645: ABC transporter [K09816]
* AT726_03650: ABC transporter [K09817; EC 7.2.2.20]
* AT726_10980: biotin biosynthesis protein BioY [K03523]
* AT726_00035: hypothetical protein [K16785]
* AT726_04530: cobalt ABC transporter permease [K16785]
* AT726_05645: cobalt transporter [K16785]
* cbiO (AT726_04540): energy-coupling factor transporter ATPase [K16786; EC 7.-.-.-]
* cbiO (AT726_04535): energy-coupling factor transporter ATPase [K16787; EC 7.-.-.-]
* AT726_04715: bacitracin ABC transporter permease [K19310]
* AT726_04720: bacitracin ABC transporter ATP-binding protein [K19309]
* AT726_04150: ABC transporter permease [K09811]
* AT726_04155: cell division ATP-binding protein FtsE [K09812]
* AT726_10725: multidrug ABC transporter ATP-binding protein [K18887]
* AT726_05375: multidrug ABC transporter ATP-binding protein [K18887]
* AT726_10730: multidrug ABC transporter ATP-binding protein [K18888]
* AT726_05370: ABC transporter [K18888]
* AT726_04050: ABC transporter [K18231]
* AT726_04005: glycosyl transferase family 1 [K19350]
